AGORA2 Lactobacillus johnsonii ERR2221124: Transport, extracellular (part 1 of 2)
Organism: Lactobacillus johnsonii ERR2221124
130 reactions and 89 genes.
Reactions are grouped by the subsystem they have in other AGORA2 strains.

1. 4-aminobenzoic acid transport via proton symport (4ABZt2)
   4-Aminobenzoate [extracellular] + proton [extracellular] => 4-Aminobenzoate [cytoplasm] + proton [cytoplasm]

2. Acetaldehyde Reversible Transport (ACALDt)
   Acetaldehyde [extracellular] <=> Acetaldehyde [cytoplasm]
   MetaNetX MNXR95212

3. N-Acetyl-D-glucosamine transport via PEP:Pyr PTS (ACGApts), EC 2.7.1.69
   N-acetyl-D-glucosamine [extracellular] + Phosphoenolpyruvate [cytoplasm] => N-acetyl-D-glucosamine 6-phosphate(2-) [cytoplasm] + Pyruvate [cytoplasm]
   Genes: ERR2221124.contigs.RAST.CDS.426 and ERR2221124.contigs.RAST.CDS.426 and unknown gene and ERR2221124.contigs.RAST.CDS.1357
   MetaNetX MNXR81468

4. acetate transporter (ACtr)
   Acetate [extracellular] <=> Acetate [cytoplasm]

5. Adenosylcobalamin transport via ABC system (ADOCBLabc)
   Adenosylcobalamin [extracellular] + ATP [cytoplasm] + Water [cytoplasm] => Adenosylcobalamin [cytoplasm] + ADP [cytoplasm] + proton [cytoplasm] + hydrogenphosphate [cytoplasm]
   MetaNetX MNXR79875

6. L-alanyl-L-aspartate transport via ABC system (ALAASPabc)
   L-alanyl-L-aspartate [extracellular] + ATP [cytoplasm] + Water [cytoplasm] => ADP [cytoplasm] + L-alanyl-L-aspartate [cytoplasm] + proton [cytoplasm] + hydrogenphosphate [cytoplasm]
   Genes: ERR2221124.contigs.RAST.CDS.1229 or ERR2221124.contigs.RAST.CDS.1003 or ERR2221124.contigs.RAST.CDS.1001 or ERR2221124.contigs.RAST.CDS.1227 or ERR2221124.contigs.RAST.CDS.1228 or ERR2221124.contigs.RAST.CDS.1004 or ERR2221124.contigs.RAST.CDS.304 or ERR2221124.contigs.RAST.CDS.358 or ERR2221124.contigs.RAST.CDS.1000 or ERR2221124.contigs.RAST.CDS.1225
   MetaNetX MNXR66728

7. L-alanyl-L-glutamine transport via ABC system (ALAGLNabc)
   L-alanyl-L-glutamine [extracellular] + ATP [cytoplasm] + Water [cytoplasm] => ADP [cytoplasm] + L-alanyl-L-glutamine [cytoplasm] + proton [cytoplasm] + hydrogenphosphate [cytoplasm]
   Genes: ERR2221124.contigs.RAST.CDS.1003 or ERR2221124.contigs.RAST.CDS.1229 or ERR2221124.contigs.RAST.CDS.1001 or ERR2221124.contigs.RAST.CDS.1227 or ERR2221124.contigs.RAST.CDS.1004 or ERR2221124.contigs.RAST.CDS.1228 or ERR2221124.contigs.RAST.CDS.1000 or ERR2221124.contigs.RAST.CDS.1225 or ERR2221124.contigs.RAST.CDS.304 or ERR2221124.contigs.RAST.CDS.358
   MetaNetX MNXR66733

8. L-alanyl-L-glutamate transport via ABC system (ALAGLUabc)
   L-alanyl-L-glutamate [extracellular] + ATP [cytoplasm] + Water [cytoplasm] => ADP [cytoplasm] + L-alanyl-L-glutamate [cytoplasm] + proton [cytoplasm] + hydrogenphosphate [cytoplasm]
   Genes: ERR2221124.contigs.RAST.CDS.1229 or ERR2221124.contigs.RAST.CDS.1003 or ERR2221124.contigs.RAST.CDS.1227 or ERR2221124.contigs.RAST.CDS.1001 or ERR2221124.contigs.RAST.CDS.1004 or ERR2221124.contigs.RAST.CDS.1228 or ERR2221124.contigs.RAST.CDS.1000 or ERR2221124.contigs.RAST.CDS.1225 or ERR2221124.contigs.RAST.CDS.304 or ERR2221124.contigs.RAST.CDS.358
   MetaNetX MNXR27782

9. L-alanylglycine transport via ABC system (ALAGLYabc)
   L-alanylglycine [extracellular] + ATP [cytoplasm] + Water [cytoplasm] => ADP [cytoplasm] + L-alanylglycine [cytoplasm] + proton [cytoplasm] + hydrogenphosphate [cytoplasm]
   Genes: ERR2221124.contigs.RAST.CDS.1003 or ERR2221124.contigs.RAST.CDS.1229 or ERR2221124.contigs.RAST.CDS.1001 or ERR2221124.contigs.RAST.CDS.1227 or ERR2221124.contigs.RAST.CDS.1004 or ERR2221124.contigs.RAST.CDS.1228 or ERR2221124.contigs.RAST.CDS.1225 or ERR2221124.contigs.RAST.CDS.1000 or ERR2221124.contigs.RAST.CDS.358 or ERR2221124.contigs.RAST.CDS.304
   MetaNetX MNXR66734

10. L-alanyl-L-histidine transport via ABC system (ALAHISabc)
   L-alanyl-L-histidine [extracellular] + ATP [cytoplasm] + Water [cytoplasm] => ADP [cytoplasm] + L-alanyl-L-histidine [cytoplasm] + proton [cytoplasm] + hydrogenphosphate [cytoplasm]
   Genes: ERR2221124.contigs.RAST.CDS.1003 or ERR2221124.contigs.RAST.CDS.1229 or ERR2221124.contigs.RAST.CDS.1001 or ERR2221124.contigs.RAST.CDS.1227 or ERR2221124.contigs.RAST.CDS.1228 or ERR2221124.contigs.RAST.CDS.1004 or ERR2221124.contigs.RAST.CDS.1000 or ERR2221124.contigs.RAST.CDS.1225 or ERR2221124.contigs.RAST.CDS.304 or ERR2221124.contigs.RAST.CDS.358
   MetaNetX MNXR66735

11. L-alanyl-L-leucine transport via ABC system (ALALEUabc)
   L-alanyl-L-leucine [extracellular] + ATP [cytoplasm] + Water [cytoplasm] => ADP [cytoplasm] + L-alanyl-L-leucine [cytoplasm] + proton [cytoplasm] + hydrogenphosphate [cytoplasm]
   Genes: ERR2221124.contigs.RAST.CDS.1003 or ERR2221124.contigs.RAST.CDS.1229 or ERR2221124.contigs.RAST.CDS.1227 or ERR2221124.contigs.RAST.CDS.1001 or ERR2221124.contigs.RAST.CDS.1004 or ERR2221124.contigs.RAST.CDS.1228 or ERR2221124.contigs.RAST.CDS.1225 or ERR2221124.contigs.RAST.CDS.1000 or ERR2221124.contigs.RAST.CDS.358 or ERR2221124.contigs.RAST.CDS.304
   MetaNetX MNXR66736

12. L-alanyl-L-threonine transport via ABC system (ALATHRabc)
   L-alanyl-L-threonine [extracellular] + ATP [cytoplasm] + Water [cytoplasm] => ADP [cytoplasm] + L-alanyl-L-threonine [cytoplasm] + proton [cytoplasm] + hydrogenphosphate [cytoplasm]
   Genes: ERR2221124.contigs.RAST.CDS.1229 or ERR2221124.contigs.RAST.CDS.1003 or ERR2221124.contigs.RAST.CDS.1227 or ERR2221124.contigs.RAST.CDS.1001 or ERR2221124.contigs.RAST.CDS.1228 or ERR2221124.contigs.RAST.CDS.1004 or ERR2221124.contigs.RAST.CDS.304 or ERR2221124.contigs.RAST.CDS.358 or ERR2221124.contigs.RAST.CDS.1000 or ERR2221124.contigs.RAST.CDS.1225
   MetaNetX MNXR79909

13. L-Alanine Reversible Transport via Proton Symport (ALAt2r)
   L-alanine [extracellular] + proton [extracellular] <=> L-alanine [cytoplasm] + proton [cytoplasm]
   MetaNetX MNXR95704

14. arbutin transport via PEP:Pyr PTS (ARBTpts)
   Arbutin [extracellular] + Phosphoenolpyruvate [cytoplasm] => Arbutin 6-phosphate [cytoplasm] + Pyruvate [cytoplasm]
   Genes: (ERR2221124.contigs.RAST.CDS.614 or ERR2221124.contigs.RAST.CDS.1697) and (ERR2221124.contigs.RAST.CDS.1697 or ERR2221124.contigs.RAST.CDS.614) and unknown gene and (ERR2221124.contigs.RAST.CDS.614 or ERR2221124.contigs.RAST.CDS.1697) and ERR2221124.contigs.RAST.CDS.1357
   MetaNetX MNXR27756

15. L-arabinose transport via ABC system (ARBabc), EC 3.6.3.17
   L-arabinose [extracellular] + ATP [cytoplasm] + Water [cytoplasm] => ADP [cytoplasm] + L-arabinose [cytoplasm] + proton [cytoplasm] + hydrogenphosphate [cytoplasm]
   Genes: ERR2221124.contigs.RAST.CDS.1267
   MetaNetX MNXR774

16. L arginine transport in via proton symport (ARGt2)
   L-arginine [extracellular] + proton [extracellular] => L-arginine [cytoplasm] + proton [cytoplasm]
   MetaNetX MNXR786

17. Y+Lat2 Utilized Transport (r1667)
   L-arginine [extracellular] + Ornithine [cytoplasm] <=> L-arginine [cytoplasm] + Ornithine [extracellular]
   Genes: ERR2221124.contigs.RAST.CDS.1500 or ERR2221124.contigs.RAST.CDS.1811
   MetaNetX MNXR30738

18. arsenobetaine transport in via proton symport (ARSENBt2)
   Arsenobetaine [extracellular] + proton [extracellular] <=> Arsenobetaine [cytoplasm] + proton [cytoplasm]
   Genes: ERR2221124.contigs.RAST.CDS.1126
   MetaNetX MNXR79899

19. L-asparagine reversible transport via proton symport (ASNt2r)
   L-asparagine [extracellular] + proton [extracellular] <=> L-asparagine [cytoplasm] + proton [cytoplasm]
   MetaNetX MNXR849

20. L-aspartate reversible transport via proton symport (ASPt2r)
   L-aspartate [extracellular] + proton [extracellular] <=> L-aspartate [cytoplasm] + proton [cytoplasm]
   MetaNetX MNXR873

21. Bile acid transport, cholate (BIACt1)
   Cholate [extracellular] + proton [extracellular] <=> Cholate [cytoplasm] + proton [cytoplasm]

22. Bile acid transport, chenodeoxycholate (BIACt2)
   chenodeoxycholate [extracellular] + proton [extracellular] <=> chenodeoxycholate [cytoplasm] + proton [cytoplasm]

23. Biotin transport via ABC system (BTNabc)
   ATP [cytoplasm] + Biotin [extracellular] + Water [cytoplasm] => ADP [cytoplasm] + Biotin [cytoplasm] + proton [cytoplasm] + hydrogenphosphate [cytoplasm]
   MetaNetX MNXR27598

24. Calcium transport via proton antiport, irreversible (CAt4i)
   calcium(2+) [extracellular] + proton [cytoplasm] => calcium(2+) [cytoplasm] + proton [extracellular]
   MetaNetX MNXR1036

25. cadmium transport out via ABC system (CD2abc1), EC 3.6.3.3, 3.6.3.46
   ATP [cytoplasm] + Cadmium [cytoplasm] + Water [cytoplasm] => ADP [cytoplasm] + Cadmium [extracellular] + proton [cytoplasm] + hydrogenphosphate [cytoplasm]
   Genes: ERR2221124.contigs.RAST.CDS.514 or ERR2221124.contigs.RAST.CDS.820
   MetaNetX MNXR19981

26. cadmium transport out via antiport, reversible (CD2t6r)
   Cadmium [cytoplasm] + proton [extracellular] + potassium [extracellular] <=> Cadmium [extracellular] + proton [cytoplasm] + potassium [cytoplasm]
   Genes: ERR2221124.contigs.RAST.CDS.120
   MetaNetX MNXR79902

27. potassium transport via uniport reversible (facilitated diffusion) (Kt1r)
   potassium [extracellular] <=> potassium [cytoplasm]
   MetaNetX MNXR3189

28. Zinc transport out via antiport (ZN2t4)
   proton [extracellular] + potassium [extracellular] + Zinc [cytoplasm] <=> proton [cytoplasm] + potassium [cytoplasm] + Zinc [extracellular]
   Genes: ERR2221124.contigs.RAST.CDS.120
   MetaNetX MNXR27629

29. zinc transport via ABC system (ZNabc), EC 3.6.3.5
   ATP [cytoplasm] + Water [cytoplasm] + Zinc [extracellular] => ADP [cytoplasm] + proton [cytoplasm] + hydrogenphosphate [cytoplasm] + Zinc [cytoplasm]
   Genes: (ERR2221124.contigs.RAST.CDS.1540 or ERR2221124.contigs.RAST.CDS.396) and ERR2221124.contigs.RAST.CDS.397 and ERR2221124.contigs.RAST.CDS.398
   MetaNetX MNXR5385

30. cellobiose transport via PEPPyr PTS (CELBpts)
   cellobiose [extracellular] + Phosphoenolpyruvate [cytoplasm] => 6-Phospho-beta-D-glucosyl-(1,4)-D-glucose [cytoplasm] + Pyruvate [cytoplasm]
   Genes: (ERR2221124.contigs.RAST.CDS.1242 and (ERR2221124.contigs.RAST.CDS.602 or ERR2221124.contigs.RAST.CDS.758 or ERR2221124.contigs.RAST.CDS.1796 or ERR2221124.contigs.RAST.CDS.1237 or ERR2221124.contigs.RAST.CDS.1482 or ERR2221124.contigs.RAST.CDS.1245)) or ERR2221124.contigs.RAST.CDS.1244
   MetaNetX MNXR66727

31. L-cysteinylglycine transport via ABC system (CGLYabc)
   ATP [cytoplasm] + L-cysteinylglycine [extracellular] + Water [cytoplasm] => ADP [cytoplasm] + L-cysteinylglycine [cytoplasm] + proton [cytoplasm] + hydrogenphosphate [cytoplasm]
   Genes: ERR2221124.contigs.RAST.CDS.1003 or ERR2221124.contigs.RAST.CDS.1229 or ERR2221124.contigs.RAST.CDS.1227 or ERR2221124.contigs.RAST.CDS.1001 or ERR2221124.contigs.RAST.CDS.1228 or ERR2221124.contigs.RAST.CDS.1004 or ERR2221124.contigs.RAST.CDS.1000 or ERR2221124.contigs.RAST.CDS.1225 or ERR2221124.contigs.RAST.CDS.304 or ERR2221124.contigs.RAST.CDS.358
   MetaNetX MNXR1130

32. CO2 Transporter via Diffusion (CO2t)
   Carbon dioxide [extracellular] <=> Carbon dioxide [cytoplasm]
   MetaNetX MNXR96810

33. cobalt transport in/out via permease (no H+) (COBALTt5)
   Co2+ [cytoplasm] <=> Co2+ [extracellular]
   Genes: ERR2221124.contigs.RAST.CDS.274 or ERR2221124.contigs.RAST.CDS.1100
   MetaNetX MNXR82021

34. L-cysteine reversible transport via proton symport (CYSt2r)
   L-cysteine [extracellular] + proton [extracellular] <=> L-cysteine [cytoplasm] + proton [cytoplasm]

35. D-Alanine Transport via Proton Symport (DALAt2r)
   D-alanine [extracellular] + proton [extracellular] <=> D-alanine [cytoplasm] + proton [cytoplasm]
   Genes: ERR2221124.contigs.RAST.CDS.20 or ERR2221124.contigs.RAST.CDS.444 or (unknown gene and (ERR2221124.contigs.RAST.CDS.444 or ERR2221124.contigs.RAST.CDS.20))
   MetaNetX MNXR97135

36. M-diaminopimelic acid ABC transport (DAPabc)
   meso-2,6-Diaminoheptanedioate [extracellular] + ATP [cytoplasm] + Water [cytoplasm] => meso-2,6-Diaminoheptanedioate [cytoplasm] + ADP [cytoplasm] + proton [cytoplasm] + hydrogenphosphate [cytoplasm]
   MetaNetX MNXR1433

37. Deoxycholate exporter (DCAT)
   deoxycholic acid [cytoplasm] + proton [cytoplasm] <=> deoxycholic acid [extracellular] + proton [extracellular]

38. Dextrin uptake via ABC transporter (DEXTRINabc)
   ATP [cytoplasm] + Dextrin [extracellular] + Water [cytoplasm] => ADP [cytoplasm] + Dextrin [cytoplasm] + proton [cytoplasm] + hydrogenphosphate [cytoplasm]

39. Deoxyribose transport via ABC system (DRIBabc)
   ATP [cytoplasm] + 2-deoxy-D-ribose [extracellular] + Water [cytoplasm] => ADP [cytoplasm] + 2-deoxy-D-ribose [cytoplasm] + proton [cytoplasm] + hydrogenphosphate [cytoplasm]
   Genes: ERR2221124.contigs.RAST.CDS.1748 and unknown genes
   MetaNetX MNXR53371

40. d_Serine transport via proton symport (DSERt2r)
   proton [extracellular] + D-serine [extracellular] <=> proton [cytoplasm] + D-serine [cytoplasm]
   Genes: ERR2221124.contigs.RAST.CDS.444 or ERR2221124.contigs.RAST.CDS.20
   MetaNetX MNXR1803

41. D-Lactate Transport via Proton Symport (D_LACt2)
   proton [extracellular] + D-lactate [extracellular] <=> proton [cytoplasm] + D-lactate [cytoplasm]
   MetaNetX MNXR97838

42. ethanol reversible transport via proton symport (ETOHt2r)
   Ethanol [extracellular] + proton [extracellular] <=> Ethanol [cytoplasm] + proton [cytoplasm]

43. iron (II) transport via ABC system (FE2abc)
   ATP [cytoplasm] + Fe2+ [extracellular] + Water [cytoplasm] => ADP [cytoplasm] + Fe2+ [cytoplasm] + proton [cytoplasm] + hydrogenphosphate [cytoplasm]
   MetaNetX MNXR2211

44. iron (III) transport via ABC system (FE3abc), EC 3.6.3.30
   ATP [cytoplasm] + Fe3+ [extracellular] + Water [cytoplasm] => ADP [cytoplasm] + Fe3+ [cytoplasm] + proton [cytoplasm] + hydrogenphosphate [cytoplasm]
   MetaNetX MNXR2227

45. Folate Transport via Proton Symport (FOLt)
   Folate [extracellular] + proton [extracellular] <=> Folate [cytoplasm] + proton [cytoplasm]
   MetaNetX MNXR99612

46. formate transport via diffusion (FORt)
   Formate [extracellular] <=> Formate [cytoplasm]

47. D-fructose transport via PEP:Pyr PTS (FRUpts)
   D-Fructose [extracellular] + Phosphoenolpyruvate [cytoplasm] => D-Fructose 1-phosphate [cytoplasm] + Pyruvate [cytoplasm]
   Genes: ERR2221124.contigs.RAST.CDS.132 and ERR2221124.contigs.RAST.CDS.132 and ERR2221124.contigs.RAST.CDS.1357 and unknown gene and ERR2221124.contigs.RAST.CDS.132
   MetaNetX MNXR82881

48. Galactitol transport via PEP:Pyr PTS (GALTpts)
   galactitol [extracellular] + Phosphoenolpyruvate [cytoplasm] => Galactitol 1-phosphate [cytoplasm] + Pyruvate [cytoplasm]
   Genes: ERR2221124.contigs.RAST.CDS.787 and unknown genes and ERR2221124.contigs.RAST.CDS.1357
   MetaNetX MNXR2532

49. D-galactose transport via ABC system (GALabc), EC 3.6.3.17
   ATP [cytoplasm] + D-Galactose [extracellular] + Water [cytoplasm] => ADP [cytoplasm] + D-Galactose [cytoplasm] + proton [cytoplasm] + hydrogenphosphate [cytoplasm]
   MetaNetX MNXR50923

50. D-glucosamine transport via PEP:Pyr PTS (GAMpts)
   D-Glucosamine [extracellular] + Phosphoenolpyruvate [cytoplasm] => D-Glucosamine 6-phosphate [cytoplasm] + Pyruvate [cytoplasm]
   Genes: unknown gene and ERR2221124.contigs.RAST.CDS.1357
   MetaNetX MNXR2545

51. D-glucose transport via ABC system (GLCabc), EC 3.6.3.17
   ATP [cytoplasm] + D-glucose [extracellular] + Water [cytoplasm] => ADP [cytoplasm] + D-glucose [cytoplasm] + proton [cytoplasm] + hydrogenphosphate [cytoplasm]
   Genes: ERR2221124.contigs.RAST.CDS.1267
   MetaNetX MNXR93922

52. D-glucose transport via PEP:Pyr PTS (GLCpts)
   D-glucose [extracellular] + Phosphoenolpyruvate [cytoplasm] => D-Glucose 6-phosphate [cytoplasm] + Pyruvate [cytoplasm]
   Genes: unknown gene and ERR2221124.contigs.RAST.CDS.1357 and unknown genes
   MetaNetX MNXR93928

53. L-glutamine transport via ABC system (GLNabc), EC 3.6.3.21
   ATP [cytoplasm] + L-glutamine [extracellular] + Water [cytoplasm] => ADP [cytoplasm] + L-glutamine [cytoplasm] + proton [cytoplasm] + hydrogenphosphate [cytoplasm]
   Genes: (ERR2221124.contigs.RAST.CDS.1512 or ERR2221124.contigs.RAST.CDS.1510) and ERR2221124.contigs.RAST.CDS.1514 and unknown gene
   MetaNetX MNXR2704

54. L-glutamate transport via proton symport, reversible (GLUt2r)
   L-glutamate [extracellular] + proton [extracellular] <=> L-glutamate [cytoplasm] + proton [cytoplasm]
   MetaNetX MNXR31615

55. Glycyl-L-asparagine transport via ABC system (GLYASNabc)
   ATP [cytoplasm] + Glycyl-L-asparagine [extracellular] + Water [cytoplasm] => ADP [cytoplasm] + Glycyl-L-asparagine [cytoplasm] + proton [cytoplasm] + hydrogenphosphate [cytoplasm]
   Genes: ERR2221124.contigs.RAST.CDS.1003 or ERR2221124.contigs.RAST.CDS.1229 or ERR2221124.contigs.RAST.CDS.1001 or ERR2221124.contigs.RAST.CDS.1227 or ERR2221124.contigs.RAST.CDS.1004 or ERR2221124.contigs.RAST.CDS.1228 or ERR2221124.contigs.RAST.CDS.304 or ERR2221124.contigs.RAST.CDS.358 or ERR2221124.contigs.RAST.CDS.1000 or ERR2221124.contigs.RAST.CDS.1225
   MetaNetX MNXR66738

56. Glycyl-L-aspartate transport via ABC system (GLYASPabc)
   ATP [cytoplasm] + Glycyl-L-aspartate [extracellular] + Water [cytoplasm] => ADP [cytoplasm] + Glycyl-L-aspartate [cytoplasm] + proton [cytoplasm] + hydrogenphosphate [cytoplasm]
   Genes: ERR2221124.contigs.RAST.CDS.1229 or ERR2221124.contigs.RAST.CDS.1003 or ERR2221124.contigs.RAST.CDS.1227 or ERR2221124.contigs.RAST.CDS.1001 or ERR2221124.contigs.RAST.CDS.1228 or ERR2221124.contigs.RAST.CDS.1004 or ERR2221124.contigs.RAST.CDS.358 or ERR2221124.contigs.RAST.CDS.304 or ERR2221124.contigs.RAST.CDS.1225 or ERR2221124.contigs.RAST.CDS.1000
   MetaNetX MNXR66732

57. Glycine betaine transport via ABC system (GLYBabc)
   ATP [cytoplasm] + glycine betaine [extracellular] + Water [cytoplasm] => ADP [cytoplasm] + glycine betaine [cytoplasm] + proton [cytoplasm] + hydrogenphosphate [cytoplasm]
   Genes: ERR2221124.contigs.RAST.CDS.1788 or ERR2221124.contigs.RAST.CDS.1787
   MetaNetX MNXR2744

58. Glycine betaine transport via proton symport, reversible (GLYBt2r)
   glycine betaine [extracellular] + proton [extracellular] <=> glycine betaine [cytoplasm] + proton [cytoplasm]
   Genes: ERR2221124.contigs.RAST.CDS.1126
   MetaNetX MNXR2745

59. sn-Glycerol 3-phosphate transport via ABC system (GLYC3Pabc), EC 3.6.3.20
   ATP [cytoplasm] + Glycerol 3-phosphate [extracellular] + Water [cytoplasm] => ADP [cytoplasm] + Glycerol 3-phosphate [cytoplasm] + proton [cytoplasm] + hydrogenphosphate [cytoplasm]
   Genes: ERR2221124.contigs.RAST.CDS.331 or ERR2221124.contigs.RAST.CDS.235 or ERR2221124.contigs.RAST.CDS.329
   MetaNetX MNXR2750

60. Gly-Cys ABC transporter (GLYCYSabc)
   ATP [cytoplasm] + Gly-Cys [extracellular] + Water [cytoplasm] => ADP [cytoplasm] + Gly-Cys [cytoplasm] + proton [cytoplasm] + hydrogenphosphate [cytoplasm]
   Genes: ERR2221124.contigs.RAST.CDS.1003 or ERR2221124.contigs.RAST.CDS.1229 or ERR2221124.contigs.RAST.CDS.1001 or ERR2221124.contigs.RAST.CDS.1227 or ERR2221124.contigs.RAST.CDS.1004 or ERR2221124.contigs.RAST.CDS.1228 or ERR2221124.contigs.RAST.CDS.304 or ERR2221124.contigs.RAST.CDS.358 or ERR2221124.contigs.RAST.CDS.1000 or ERR2221124.contigs.RAST.CDS.1225
   MetaNetX MNXR29608

61. Glycerol Transport via Channel (GLYCt)
   Glycerol [cytoplasm] <=> Glycerol [extracellular]
   Genes: ERR2221124.contigs.RAST.CDS.1462
   MetaNetX MNXR100343

62. Glycyl-L-glutamine transport via ABC system (GLYGLNabc)
   ATP [cytoplasm] + Glycyl-L-glutamine [extracellular] + Water [cytoplasm] => ADP [cytoplasm] + Glycyl-L-glutamine [cytoplasm] + proton [cytoplasm] + hydrogenphosphate [cytoplasm]
   Genes: ERR2221124.contigs.RAST.CDS.1003 or ERR2221124.contigs.RAST.CDS.1229 or ERR2221124.contigs.RAST.CDS.1227 or ERR2221124.contigs.RAST.CDS.1001 or ERR2221124.contigs.RAST.CDS.1004 or ERR2221124.contigs.RAST.CDS.1228 or ERR2221124.contigs.RAST.CDS.1000 or ERR2221124.contigs.RAST.CDS.1225 or ERR2221124.contigs.RAST.CDS.304 or ERR2221124.contigs.RAST.CDS.358
   MetaNetX MNXR66739

63. Glycyl-L-glutamate transport via ABC system (GLYGLUabc)
   ATP [cytoplasm] + Glycyl-L-glutamate [extracellular] + Water [cytoplasm] => ADP [cytoplasm] + Glycyl-L-glutamate [cytoplasm] + proton [cytoplasm] + hydrogenphosphate [cytoplasm]
   Genes: ERR2221124.contigs.RAST.CDS.1229 or ERR2221124.contigs.RAST.CDS.1003 or ERR2221124.contigs.RAST.CDS.1227 or ERR2221124.contigs.RAST.CDS.1001 or ERR2221124.contigs.RAST.CDS.1228 or ERR2221124.contigs.RAST.CDS.1004 or ERR2221124.contigs.RAST.CDS.1225 or ERR2221124.contigs.RAST.CDS.1000 or ERR2221124.contigs.RAST.CDS.358 or ERR2221124.contigs.RAST.CDS.304
   MetaNetX MNXR66729